Organism: Gluconacetobacter aggeris. Proteins placed by automatic annotation (unreviewed entries).

Member: 4-hydroxybenzoate polyprenyltransferase (EC 2.5.1.39). Genes: ubiA (HLH36_03930, A0A7W4IR21)
  all-trans-octaprenyl diphosphate + 4-hydroxybenzoate = 4-hydroxy-3-(all-trans-octaprenyl)benzoate + diphosphate [RHEA:27782]
Member: 2-methoxy-6-polyprenyl-1,4-benzoquinol methylase (EC 2.1.1.201); demethylmenaquinone methyltransferase (EC 2.1.1.163). Genes: ubiE (HLH36_14690, A0A7W4IV52)
  a 2-methoxy-6-(all-trans-polyprenyl)benzene-1,4-diol + S-adenosyl-L-methionine = a 5-methoxy-2-methyl-3-(all-trans-polyprenyl)benzene-1,4-diol + S-adenosyl-L-homocysteine + H(+) [RHEA:28286]
  a 2-demethylmenaquinol + S-adenosyl-L-methionine = a menaquinol + S-adenosyl-L-homocysteine + H(+) [RHEA:42640]
Member: 3-demethylubiquinol 3-O-methyltransferase (EC 2.1.1.64); 2-polyprenyl-6-hydroxyphenol methylase (EC 2.1.1.222). Genes: ubiG (HLH36_09755, A0A7W4ITB6)
  a 3-demethylubiquinol + S-adenosyl-L-methionine = a ubiquinol + S-adenosyl-L-homocysteine + H(+) [RHEA:44380]
  a 3-(all-trans-polyprenyl)benzene-1,2-diol + S-adenosyl-L-methionine = a 2-methoxy-6-(all-trans-polyprenyl)phenol + S-adenosyl-L-homocysteine + H(+) [RHEA:31411]
Other members. Genes: HLH36_07835 (A0A7W4ISG8), ubiM (HLH36_17750, A0A7W4IWR9)

Pathway: ubiquinone biosynthesis (cofactor biosynthesis) in Gluconacetobacter aggeris.
